Adenosylcobalamin biosynthesis in Sphingomonas oleivorans

Class: Cofactor biosynthesis. Proteins placed by automatic annotation (unreviewed entries).

Sub-pathway: adenosylcobalamin from cob(II)yrinate a,c-diamide
Step 2 of 7: corrinoid adenosyltransferase (EC 2.5.1.17). Genes: CLG96_05105 (A0A2T5G2U4)
  2 cob(II)yrinate a,c diamide + reduced [electron-transfer flavoprotein] + 2 ATP = 2 adenosylcob(III)yrinate a,c-diamide + 2 triphosphate + oxidized [electron-transfer flavoprotein] + 3 H(+) [RHEA:11528]
  2 cob(II)alamin + reduced [electron-transfer flavoprotein] + 2 ATP = 2 adenosylcob(III)alamin + 2 triphosphate + oxidized [electron-transfer flavoprotein] + 3 H(+) [RHEA:28671]
Step 2 of 7: corrinoid adenosyltransferase (EC 2.5.1.17). Genes: cobO (CLG96_03895, A0A2T5G388)
  2 cob(II)alamin + reduced [electron-transfer flavoprotein] + 2 ATP = 2 adenosylcob(III)alamin + 2 triphosphate + oxidized [electron-transfer flavoprotein] + 3 H(+) [RHEA:28671]
  2 cob(II)yrinate a,c diamide + reduced [electron-transfer flavoprotein] + 2 ATP = 2 adenosylcob(III)yrinate a,c-diamide + 2 triphosphate + oxidized [electron-transfer flavoprotein] + 3 H(+) [RHEA:11528]
Step 5 of 7: adenosylcobinamide-phosphate guanylyltransferase (EC 2.7.7.62); adenosylcobinamide kinase (EC 2.7.1.156). Genes: CLG96_03910 (A0A2T5G291)
  adenosylcob(III)inamide phosphate + GTP + H(+) = adenosylcob(III)inamide-GDP + diphosphate [RHEA:22712]
  adenosylcob(III)inamide + GTP = adenosylcob(III)inamide phosphate + GDP + H(+) [RHEA:15765]
  adenosylcob(III)inamide + ATP = adenosylcob(III)inamide phosphate + ADP + H(+) [RHEA:15769]
Step 7 of 7: adenosylcobinamide-GDP ribazoletransferase (EC 2.7.8.26). Genes: cobS (CLG96_03860, A0A2T5G2A1)
  alpha-ribazole 5'-phosphate + adenosylcob(III)inamide-GDP = adenosylcob(III)alamin 5'-phosphate + GMP + H(+) [RHEA:23560]
  alpha-ribazole + adenosylcob(III)inamide-GDP = adenosylcob(III)alamin + GMP + H(+) [RHEA:16049]

Not placed at a step:
Member: threonine-phosphate decarboxylase (EC 4.1.1.81). Genes: CLG96_03900 (A0A2T5G286)
  O-phospho-L-threonine + H(+) = (R)-1-aminopropan-2-yl phosphate + CO2 [RHEA:11492]
Other members. Genes: cobD (CLG96_03875, A0A2T5G282), cobQ (CLG96_03870, A0A2T5G294)
